L-methionine biosynthesis via salvage pathway in Amphilophus citrinellus

Class: Amino-acid biosynthesis. Proteins placed by automatic annotation (unreviewed entries).

Sub-pathway: S-methyl-5-thio-alpha-D-ribose 1-phosphate from S-methyl-5'-thioadenosine (phosphorylase route)
Step 1 of 1: S-methyl-5'-thioadenosine phosphorylase (EC 2.4.2.28). Genes: MTAP (A0A3Q0T2T2)
  S-methyl-5'-thioadenosine + phosphate = 5-(methylsulfanyl)-alpha-D-ribose 1-phosphate + adenine [RHEA:11852]

Sub-pathway: L-methionine from S-methyl-5-thio-alpha-D-ribose 1-phosphate
Step 1 of 6: S-methyl-5-thioribose-1-phosphate isomerase (EC 5.3.1.23). Genes: MRI1 (A0A3Q0RNE5)
  5-(methylsulfanyl)-alpha-D-ribose 1-phosphate = 5-(methylsulfanyl)-D-ribulose 1-phosphate [RHEA:19989]
Step 3 of 6: acireductone synthase (EC 3.1.3.77). Genes: ENOPH1 (A0A3Q0RPZ2)
  5-methylsulfanyl-2,3-dioxopentyl phosphate + H2O = 1,2-dihydroxy-5-(methylsulfanyl)pent-1-en-3-one + phosphate [RHEA:21700]
Step 5 of 6: acireductone dioxygenase (Fe(2+)-requiring) (EC 1.13.11.54); acireductone dioxygenase (Ni(2+)-requiring) (EC 1.13.11.53). Genes: ADI1 (A0A3Q0RBY1)
  1,2-dihydroxy-5-(methylsulfanyl)pent-1-en-3-one + O2 = 4-methylsulfanyl-2-oxobutanoate + formate + 2 H(+) [RHEA:24504]
  1,2-dihydroxy-5-(methylsulfanyl)pent-1-en-3-one + O2 = 3-(methylsulfanyl)propanoate + CO + formate + 2 H(+) [RHEA:14161]
